# Naphthalene degradation - Corynebacterium freiburgense
KEGG pathway cfg00626
Organism: Corynebacterium freiburgense (Prokaryotes > Bacteria > Actinomycetota > Corynebacterium)
Derived from the reference map by orthology, which does not show that the pathway is active here.
Class: Metabolism > Xenobiotics biodegradation and metabolism

Reactions:
  1-Hydroxymethylnaphthalene => 1-Naphthaldehyde. 1-Hydroxymethylnaphthalene + NAD+ <=> 1-Naphthaldehyde + NADH + H+ (R06917, EC 1.1.1.1). Catalysed by alcohol dehydrogenase, propanol-preferring: adh (CFREI_12585).
  (2-Naphthyl)methanol => 2-Naphthaldehyde. (2-Naphthyl)methanol + NAD+ <=> 2-Naphthaldehyde + NADH + H+ (R06927, EC 1.1.1.1). Catalysed by alcohol dehydrogenase, propanol-preferring: adh.
